Organism: Pseudolactococcus piscium. Proteins placed by automatic annotation (unreviewed entries).

Sub-pathway: S-adenosyl-L-methionine from L-methionine
Step 1 of 1: methionine adenosyltransferase (EC 2.5.1.6). Genes: metK (RU86_GL000474, A0A2A5RXM6)
  L-methionine + ATP + H2O = S-adenosyl-L-methionine + phosphate + diphosphate [RHEA:21080]

Pathway: S-adenosyl-L-methionine biosynthesis (amino-acid biosynthesis) in Pseudolactococcus piscium.
